Organism: Bifidobacterium canis. Proteins placed by automatic annotation (unreviewed entries).

Other members. Genes: pup (GSD1FS_1057, A0A7K1J4Y2)

Pathway: proteasomal Pup-dependent pathway (protein degradation) in Bifidobacterium canis.
